ATP-dependent chromatin remodeling - Wallemia mellicola
KEGG pathway wse03082
Organism: Wallemia mellicola (Eukaryotes > Fungi > Basidiomycetes > Wallemiomycetes)
Derived from the reference map by orthology, which does not show that the pathway is active here.
Only part of this genome's gene assignments is listed here.
Class: Genetic Information Processing > Chromosome

Genes
- WALSEDRAFT_60302: histone-fold-containing protein [K02326; EC 2.7.7.7]
- WALSEDRAFT_59024: AAA family ATPase Rvb1 [K04499; EC 5.6.2.4]
- Rpd3p (WALSEDRAFT_60044): histone deacetylase [K06067; EC 3.5.1.98]
- Rpd3p (WALSEDRAFT_60912): histone deacetylase [K06067; EC 3.5.1.98]
- WALSEDRAFT_32062: hypothetical protein [K08874]
- WALSEDRAFT_29688: putative histone-binding protein rbbD [K10752]
- WALSEDRAFT_32562: histone 2A [K11251]
- WALSEDRAFT_33863: histone 2A [K11251]
- WALSEDRAFT_69087: histone-fold-containing protein [K11251]
- WALSEDRAFT_55904: acyl-CoA N-acyltransferase [K11304; EC 2.3.1.48]
- WALSEDRAFT_61335: hypothetical protein [K11304; EC 2.3.1.48]
- WALSEDRAFT_37056: hypothetical protein [K11319]
- WALSEDRAFT_58099: hypothetical protein [K11321]
- WALSEDRAFT_61184: hypothetical protein [K11322]
- WALSEDRAFT_55803: hypothetical protein [K11324]
- WALSEDRAFT_59343: RuvB-like helicase 2 [K11338; EC 5.6.2.3]
- WALSEDRAFT_61467: MRG-domain-containing protein [K11339]
- WALSEDRAFT_54350: yeats-domain-containing protein [K11341]
- WALSEDRAFT_68957: hypothetical protein [K11343]
- WALSEDRAFT_70437: NuA4-domain-containing protein [K11344]
- WALSEDRAFT_63267: actin-related protein Arp4p [K11400]
- WALSEDRAFT_58603: SNF5-domain-containing protein [K11648]
- WALSEDRAFT_60565: SWIRM-domain-containing protein [K11649]
- WALSEDRAFT_61248: hypothetical protein [K11650]
- WALSEDRAFT_56274: hypothetical protein [K11654; EC 5.6.2.-]
- WALSEDRAFT_55465: hypothetical protein [K11655]
- WALSEDRAFT_40239: hypothetical protein [K11665; EC 5.6.2.-]
- WALSEDRAFT_61483: hypothetical protein [K11667]
- WALSEDRAFT_59532: actin-like ATPase domain-containing protein [K11672]
- WALSEDRAFT_13890: actin-like ATPase domain-containing protein [K11673]
- WALSEDRAFT_60114: hypothetical protein [K11675]
- WALSEDRAFT_59055: hypothetical protein [K11676]
